A KEGG organism pathway
Organism: Manis javanica (Malayan pangolin) (Eukaryotes > Animals > Mammals > Pholidota)
Projected from a reference pathway through KEGG orthologs, so not all of it need apply to this organism.

Reaction sequence 1
1) D-Glucose 1-phosphate => UDP-glucose. UTP + D-Glucose 1-phosphate <=> Diphosphate + UDP-glucose (R00289, EC 2.7.7.9). Catalysed by UTP--glucose-1-phosphate uridylyltransferase: UGP2 (108405703).
2) UDP-glucose => UDP-glucuronate. UDP-glucose + H2O + 2 NAD+ <=> UDP-glucuronate + 2 NADH + 2 H+ (R00286, EC 1.1.1.22). Catalysed by UDPglucose 6-dehydrogenase: UGDH (108399182).
3) UDP-glucuronate <=> beta-D-Glucuronoside. UDP-glucuronate + ROH <=> UDP + beta-D-Glucuronoside (R01383, EC 2.4.1.17). Catalysed by glucuronosyltransferase: 108388352, 118973958.
4) beta-D-Glucuronoside => D-Glucuronate. H2O + beta-D-Glucuronoside <=> D-Glucuronate + Alcohol (R01478, EC 3.2.1.31). Catalysed by beta-glucuronidase: GUSB (108408940); klotho: KL (108409480).
5) D-Glucuronate <=> L-Gulonate. L-Gulonate + NADP+ <=> D-Glucuronate + NADPH + H+ (R01481, EC 1.1.1.2). Catalysed by alcohol dehydrogenase (NADP+): AKR1A1 (108401896).
6) L-Gulonate <=> L-Gulono-1,4-lactone. L-Gulono-1,4-lactone + H2O <=> L-Gulonate (R02933, EC 3.1.1.17). Catalysed by gluconolactonase: RGN (108398837).
7) L-Gulono-1,4-lactone => Ascorbate. L-Gulono-1,4-lactone + Oxygen <=> L-xylo-Hexulonolactone + Hydrogen peroxide (R03184, EC 1.1.3.8). Catalysed by L-gulonolactone oxidase: 108394330. Then: Ascorbate <=> L-xylo-Hexulonolactone (R00647). Non-enzymatic. Alternatively: L-Gulono-1,4-lactone + Oxygen <=> Ascorbate + Hydrogen peroxide (R10053, EC 1.1.3.8). Catalysed by L-gulonolactone oxidase: 108394330.

Further reactions
  myo-Inositol => D-Glucuronate. myo-Inositol + Oxygen <=> D-Glucuronate + H2O (R01184, EC 1.13.99.1). Catalysed by inositol oxygenase: MIOX (108395603).
  L-Galactose => L-Galactono-1,4-lactone. L-Galactose + NAD+ <=> L-Galactono-1,4-lactone + NADH + H+ (R07675, EC 1.1.1.122). Catalysed by D-threo-aldose 1-dehydrogenase: HSD17B14 (108400321).
  UDP-glucuronate => D-Glucuronate. UDP-glucuronate + H2O <=> UDP + D-Glucuronate (R08615, EC 2.4.1.17). Catalysed by glucuronosyltransferase: 108388352, 118973958.
  D-Glucuronolactone <=> D-Glucarate. D-Glucuronolactone + NAD+ + 2 H2O <=> D-Glucarate + NADH + H+ (R02957, EC 1.2.1.3). Catalysed by aldehyde dehydrogenase (NAD+): ALDH16A1 (108400301), ALDH2 (108406796), ALDH3A2 (108409202), ALDH1B1 (108410110); aldehyde dehydrogenase family 9 member A1: ALDH9A1 (108402717); aldehyde dehydrogenase family 7 member A1: ALDH7A1 (108401917).
  2,5-Dioxopentanoate <=> 2-Oxoglutarate. 2,5-Dioxopentanoate + NADP+ + H2O <=> 2-Oxoglutarate + NADPH + H+ (R00264, EC 1.2.1.3). Catalysed by aldehyde dehydrogenase (NAD+): ALDH16A1, ALDH2, ALDH3A2, ALDH1B1.

Name of this pathway: Ascorbate and aldarate metabolism - Manis javanica (Malayan pangolin)
KEGG pathway mjv00053
Class: Metabolism > Carbohydrate metabolism

Modules complete in this genome
  Ascorbate biosynthesis, animals, glucose-1P => ascorbate (M00129)
